Subunit: FAM171B
Organism: Homo sapiens

Predicted complexes listed under this subunit:
1. FAM171A1, FAM171B [hu.MAP3]
2. MMP16, FAM171B, NRSN1 [hu.MAP3]